Pathway: Carotenoid biosynthesis - Serpentinimonas maccroryi
KEGG pathway cbab00906
Organism: Serpentinimonas maccroryi (Prokaryotes > Bacteria > Betaproteobacteria > Serpentinimonas)
The steps and any description are KEGG's general ones. This genome's genes are matched to them by orthology.
Class: Metabolism > Metabolism of terpenoids and polyketides

## Reactions
  Geranylgeranyl diphosphate => Prephytoene diphosphate. 2 Geranylgeranyl diphosphate <=> Diphosphate + Prephytoene diphosphate (R02065, EC 2.5.1.32). Catalysed by 15-cis-phytoene synthase: SMCB_1452.
  Prephytoene diphosphate => 15-cis-Phytoene. Prephytoene diphosphate <=> Diphosphate + 15-cis-Phytoene (R04218, EC 2.5.1.32). Catalysed by 15-cis-phytoene synthase: SMCB_1452.
  Prephytoene diphosphate => 15-cis-Phytoene. Prephytoene diphosphate <=> all-trans-Phytoene + Diphosphate (R07270, EC 2.5.1.32). Catalysed by 15-cis-phytoene synthase: SMCB_1452.
